Pathway: Chemical carcinogenesis - reactive oxygen species - Pteropus vampyrus (large flying fox)
KEGG pathway pvp05208
Organism: Pteropus vampyrus (large flying fox) (Eukaryotes > Animals > Mammals > Chiroptera)
Projected from a reference pathway through KEGG orthologs, so not all of it need apply to this organism.
Class: Human Diseases > Cancer: overview

It is well established that cancer is a multi-step process which involves initiation, promotion and progression. Chemical carcinogens can alter any of these processes to induce their carcinogenic effects. In the majority of instances, chemical carcinogens, directly or after xenobiotic metabolism, induce DNA damage and act in a 'genotoxic' manner. There is, however, a group of carcinogens that induce cancer via nongenotoxic mechanisms. The biochemical modes of action for nongenotoxic carcinogens are diverse, one example of which is induction of oxidative stress. Trace metals and organic xenobiotics are typical classes of environmental pollutants with prooxidant effects. Trace metals generate reactive oxygen species (ROS) depending on their ability to lose electrons and catalyze Haber Weiss and Fenton reactions. ROS are also generated due to induction of various cytochrome P450 isoenzymes during detoxification of chemical carcinogens. Increased ROS generation often has been linked to DNA damage that can lead to mutations and may, therefore, play an important role in the initiation and progression of multistage carcinogenesis. Besides causing DNA damage, ROS further induce multiple intracellular signaling pathways, notably NF-kappa B, JNK/SAPK/p38, as well as Erk/MAPK. These signaling routes can lead to transcriptional induction of target genes that could promote proliferation or confer apoptosis resistance to exposed cells.

[Interactions and regulation (reference wiring, genes placed by orthology)]
- Methanearsonous acid inhibits SDHA group (SDHA, SDHB, SDHC, SDHD) and COX7A2L group (COX7A2L, 105298839 [COX4], 105305502 [COX4], 105306845 [COX5A], 105306783 [COX5B], 105289274 [COX6A], 105304499 [COX6A], 105304910 [COX6B], 105306643 [COX6B], 105302898 [COX6C], 105307875 [COX7A], 105307890 [COX7A], 105293916 [COX7B], 105294928 [COX7B], 105308883 [COX7B], 105303918 [COX7C], 105297836 [COX8]).
- Dimethylarsinous acid inhibits SDHA group.
- Cadmium inhibits 105301194 [UQCRFS1] group (105301194 [UQCRFS1], 105301970 [CYC1], 105302414 [QCR1], 105306053 [QCR2], 105297147 [QCR6], 105300597 [QCR7], 105311019 [QCR8], 105300922 [QCR9], 105302219 [QCR10]).
- Cadmium indirectly represses expression of SOD1 group (SOD1, 105292457 [SOD1], 105305094 [SOD1], 111745811 [SOD1]).
- DDT indirectly inhibits SOD1 group.
- Lead inhibits SOD1 group and CAT.
- Benzo[a]pyrene activates AHR.
- AHR induces expression of 105306836 [CYP1A1] and 105292959 [CYP1B1].
- 2,3,7,8-Tetrachlorodibenzodioxin activates AHR.
- 2,2',4,4'-Tetrabromodiphenyl ether indirectly induces expression of the complex of NOX4 + 105299919 [CYBA].
- The complex of NOX4 + 105299919 [CYBA] activates Superoxide.
- 4-(N-Nitrosomethylamino)-1-(3-pyridyl)-1-butanone indirectly induces expression of the complex of 105299919 [CYBA] + NCF1 + NCF2 + NOX1.
- The complex of 105299919 [CYBA] + NCF1 + NCF2 + NOX1 activates Superoxide.
- EGF activates 105306141 [EGFR].
- 105306141 [EGFR] activates GRB2 and PIK3R2 group (PIK3R2, PIK3R1, PIK3CD, PIK3CA, PIK3CB, 105297140 [PIK3R1_2_3]).
- GRB2 activates SOS1/SOS2.
- SOS1/SOS2 activates HRAS/KRAS/NRAS.
- HRAS/KRAS/NRAS activates BRAF/RAF1/ARAF and MAPK14/MAPK13/105308283 [P38].
- BRAF/RAF1/ARAF activates MAP2K1/MAP2K2 by phosphorylation.
- MAP2K1/MAP2K2 activates MAPK1/MAPK3 by phosphorylation.
- MAPK1/MAPK3 activates JUN/FOS.
- MAPK14/MAPK13/105308283 [P38] activates JUN/FOS.
- PIK3R2 group activates RAC1.
- PIK3R2 group activates Phosphatidylinositol-3,4,5-trisphosphate.
- RAC1 activates the complex of 105299919 [CYBA] + NCF1 + NCF2 + NOX1.
- Phosphatidylinositol-3,4,5-trisphosphate inhibits PTEN by dephosphorylation.
- Phosphatidylinositol-3,4,5-trisphosphate activates AKT3/AKT1/105300159 [AKT] and PDPK1.
- AKT3/AKT1/105300159 [AKT] inhibits FOXO3 and BAD by phosphorylation.
- PDPK1 activates AKT3/AKT1/105300159 [AKT] by phosphorylation.
- HGF activates MET.
- MET activates PIK3R2 group and GRB2.
- Benzo[a]pyrene indirectly induces expression of the complex of 105299919 [CYBA] + NCF1 + NCF2 + NOX1.
- Reactive oxygen species inhibits PTEN, PTPN1, PTPRJ group (PTPRJ, ACP1, PTPN11, 105309828 [PTPN11]) and KEAP1.
- Reactive oxygen species activates MAP3K5, CHUK/IKBKB/IKBKG, PLD2/PLD1, MAP3K14 and HIF1A.
- MAP3K5 activates MAP2K4/MAP2K7 and MAPK14/MAPK13/105308283 [P38].
- MAP2K4/MAP2K7 activates MAPK8/MAPK10/MAPK9 by phosphorylation.
- MAPK8/MAPK10/MAPK9 activates JUN/FOS.
- PTPN1 inhibits MET by dephosphorylation.
- PTPRJ group inhibits SRC and PTK2.
- SRC activates ABL1/ABL2.
- SRC activates PRKCD by phosphorylation.
- PRKCD activates PRKD3/PRKD2/PRKD1 by phosphorylation.
- PRKD3/PRKD2/PRKD1 activates CHUK/IKBKB/IKBKG.
- CHUK/IKBKB/IKBKG phosphorylates NFKBIA.
- ABL1/ABL2 activates PRKD3/PRKD2/PRKD1 by phosphorylation.
- MAP3K14 activates RELA/NFKB1.
- PLD2/PLD1 activates PRKD3/PRKD2/PRKD1.
- KEAP1 inhibits NFE2L2.
- NFE2L2 induces expression of NQO1, HMOX1 and AKR1A1/105299187 [AKR1C3].
- The complex of HIF1A + ARNT induces expression of VEGFA.

[Genes]
- AKR1A1 (105297132): alcohol dehydrogenase [NADP(+)] [K00002; EC 1.1.1.2]
- 105295827: carbonyl reductase [NADPH] 1 [K00079; EC 1.1.1.184, 1.1.1.189, 1.1.1.197]
- SDHA (105301309): succinate dehydrogenase [ubiquinone] flavoprotein subunit, mitochondrial [K00234; EC 1.3.5.1]
- SDHB (105294330): succinate dehydrogenase [ubiquinone] iron-sulfur subunit, mitochondrial [K00235; EC 1.3.5.1]
- SDHC (105303403): succinate dehydrogenase cytochrome b560 subunit, mitochondrial [K00236]
- SDHD (105295633): succinate dehydrogenase [ubiquinone] cytochrome b small subunit, mitochondrial isoform X1 [K00237]
- NQO1 (105307207): NAD(P)H dehydrogenase [quinone] 1 [K00355; EC 1.6.5.2]
- 105301194: cytochrome b-c1 complex subunit Rieske, mitochondrial [K00411; EC 7.1.1.8]
- 105301970: ubiquinol-cytochrome c reductase cytochrome c1 subunit [K00413]
- 105302414: ubiquinol-cytochrome c reductase core subunit 1 [K00414]
- 105306053: ubiquinol-cytochrome c reductase core subunit 2 [K00415]
- 105297147: ubiquinol-cytochrome c reductase subunit 6 [K00416]
- 105300597: ubiquinol-cytochrome c reductase subunit 7 [K00417]
- 105311019: ubiquinol-cytochrome c reductase subunit 8 [K00418]
- 105300922: ubiquinol-cytochrome c reductase subunit 9 [K00419]
- 105302219: ubiquinol-cytochrome c reductase subunit 10 [K00420]
- HMOX1 (105311175): heme oxygenase 1 [K00510; EC 1.14.14.18]
- 105289342: glutathione S-transferase theta-2-like [K00799; EC 2.5.1.18]
- 105289343: glutathione S-transferase theta-4 [K00799; EC 2.5.1.18]
- 105289344: glutathione S-transferase theta-1-like [K00799; EC 2.5.1.18]
- 105289345: glutathione S-transferase theta-3-like isoform X1 [K00799; EC 2.5.1.18]
- GSTO1 (105294526): glutathione S-transferase omega-1 [K00799; EC 2.5.1.18]
- 105297172: glutathione S-transferase Mu 5 [K00799; EC 2.5.1.18]
- GSTM4 (105297181): glutathione S-transferase Mu 4 isoform X1 [K00799; EC 2.5.1.18]
- MGST1 (105300631): microsomal glutathione S-transferase 1 [K00799; EC 2.5.1.18]
- MGST3 (105301506): microsomal glutathione S-transferase 3 [K00799; EC 2.5.1.18]
- MGST2 (105301565): microsomal glutathione S-transferase 2 [K00799; EC 2.5.1.18]
- 105304799: glutathione S-transferase A5-like isoform X1 [K00799; EC 2.5.1.18]
- 105304800: glutathione S-transferase A4 isoform X1 [K00799; EC 2.5.1.18]
- 105304810: glutathione S-transferase A4-like [K00799; EC 2.5.1.18]
- PIK3CD (105307215): phosphatidylinositol 4,5-bisphosphate 3-kinase catalytic subunit delta isoform isoform X1 [K00922; EC 2.7.1.153]
- PIK3CA (105307575): phosphatidylinositol 4,5-bisphosphate 3-kinase catalytic subunit alpha isoform [K00922; EC 2.7.1.153]
- PIK3CB (105308956): phosphatidylinositol 4,5-bisphosphate 3-kinase catalytic subunit beta isoform isoform X2 [K00922; EC 2.7.1.153]
- PTEN (105293112): phosphatidylinositol 3,4,5-trisphosphate 3-phosphatase and dual-specificity protein phosphatase PTEN isoform X2 [K01110; EC 3.1.3.16, 3.1.3.48, 3.1.3.67]
- PLD2 (105291755): phospholipase D2 isoform X1 [K01115; EC 3.1.4.4]
- PLD1 (105306010): phospholipase D1 [K01115; EC 3.1.4.4]
- EPHX1 (105292584): epoxide hydrolase 1 [K01253; EC 3.3.2.9]
- ATP5PB (105296904): ATP synthase F(0) complex subunit B1, mitochondrial [K02127]
- ATP5MC3 (105290188): ATP synthase F(0) complex subunit C3, mitochondrial [K02128]
- ATP5MC2 (105302646): ATP synthase F(0) complex subunit C2, mitochondrial [K02128]
- ATP5MC1 (105307242): ATP synthase F(0) complex subunit C1, mitochondrial [K02128]
- ATP5PF (105290810): ATP synthase-coupling factor 6, mitochondrial [K02131]
- ATP5F1A (105292810): ATP synthase subunit alpha, mitochondrial [K02132]
- ATP5F1B (105302566): ATP synthase subunit beta, mitochondrial [K02133; EC 7.1.2.2]
- ATP5F1E (105296096): ATP synthase subunit epsilon, mitochondrial [K02135]
- ATP5F1C (105291714): ATP synthase subunit gamma, mitochondrial [K02136]
- ATP5PO (105295843): ATP synthase subunit O, mitochondrial [K02137]
- ATP5PD (105293340): ATP synthase subunit d, mitochondrial [K02138]
- BAD (105297848): bcl2-associated agonist of cell death [K02158]
- 105298839: cytochrome c oxidase subunit 4 [K02263]
- 105305502: cytochrome c oxidase subunit 4 [K02263]
- 105306845: cytochrome c oxidase subunit 5a [K02264]
- 105306783: cytochrome c oxidase subunit 5b [K02265]
- 105289274: cytochrome c oxidase subunit 6a [K02266]
- 105304499: cytochrome c oxidase subunit 6a [K02266]
- 105304910: cytochrome c oxidase subunit 6b [K02267]
- 105306643: cytochrome c oxidase subunit 6b [K02267]
- 105302898: cytochrome c oxidase subunit 6c [K02268]
- COX7A2L (105292938): cytochrome c oxidase subunit 7a [K02270]
- 105307875: cytochrome c oxidase subunit 7a [K02270]
- 105307890: cytochrome c oxidase subunit 7a [K02270]
- 105293916: cytochrome c oxidase subunit 7b [K02271]
- 105294928: cytochrome c oxidase subunit 7b [K02271]
- 105308883: cytochrome c oxidase subunit 7b [K02271]
- 105303918: cytochrome c oxidase subunit 7c [K02272]
- 105297836: cytochrome c oxidase subunit 8 [K02273]
- NFKB1 (105293029): nuclear factor NF-kappa-B p105 subunit isoform X1 [K02580]
- PIK3R2 (105296605): phosphatidylinositol 3-kinase regulatory subunit beta [K02649]
- 105297140: phosphatidylinositol 3-kinase regulatory subunit gamma isoform X1 [K02649]
- PIK3R1 (105299371): phosphatidylinositol 3-kinase regulatory subunit alpha isoform X3 [K02649]
- HRAS (105305933): GTPase HRas isoform X1 [K02833]
- SOS1 (105292949): son of sevenless homolog 1 isoform X1 [K03099]
- SOS2 (105309535): son of sevenless homolog 2 [K03099]
- CAT (105290059): catalase [K03781; EC 1.11.1.6]
- NDUFS1 (105298415): NADH-ubiquinone oxidoreductase 75 kDa subunit, mitochondrial [K03934; EC 7.1.1.2]
- NDUFS2 (105303396): NADH dehydrogenase [ubiquinone] iron-sulfur protein 2, mitochondrial [K03935; EC 7.1.1.2]
- NDUFS3 (105290042): NADH dehydrogenase [ubiquinone] iron-sulfur protein 3, mitochondrial isoform X1 [K03936; EC 7.1.1.2]
- NDUFS4 (105305799): NADH dehydrogenase [ubiquinone] iron-sulfur protein 4, mitochondrial isoform X2 [K03937]
- NDUFS5 (105306380): NADH dehydrogenase [ubiquinone] iron-sulfur protein 5 [K03938]
- NDUFS6 (105301308): NADH dehydrogenase [ubiquinone] iron-sulfur protein 6, mitochondrial [K03939]
- 111734519: NADH dehydrogenase (ubiquinone) Fe-S protein 6 [K03939]
- NDUFS7 (105302238): NADH dehydrogenase [ubiquinone] iron-sulfur protein 7, mitochondrial isoform X2 [K03940; EC 7.1.1.2]
- NDUFS8 (105306564): NADH dehydrogenase [ubiquinone] iron-sulfur protein 8, mitochondrial isoform X1 [K03941; EC 7.1.1.2]
- NDUFV1 (105306559): NADH dehydrogenase [ubiquinone] flavoprotein 1, mitochondrial isoform X1 [K03942; EC 7.1.1.2]
- NDUFV2 (105296192): NADH dehydrogenase [ubiquinone] flavoprotein 2, mitochondrial [K03943; EC 7.1.1.2]
- NDUFV3 (105305394): NADH dehydrogenase [ubiquinone] flavoprotein 3, mitochondrial [K03944]
- 111742157: NADH dehydrogenase (ubiquinone) flavoprotein 3 [K03944]
- NDUFA1 (105305558): NADH dehydrogenase [ubiquinone] 1 alpha subcomplex subunit 1 [K03945]
- NDUFA2 (105306976): NADH dehydrogenase [ubiquinone] 1 alpha subcomplex subunit 2 [K03946]
- NDUFA3 (105309466): NADH dehydrogenase [ubiquinone] 1 alpha subcomplex subunit 3 [K03947]
- COXFA4 (105294061): cytochrome c oxidase subunit NDUFA4 [K03948]
- COXFA4L2 (105302549): NADH dehydrogenase [ubiquinone] 1 alpha subcomplex subunit 4-like 2 isoform X2 [K03948]
- NDUFA5 (105290165): NADH dehydrogenase [ubiquinone] 1 alpha subcomplex subunit 5 isoform X2 [K03949]
- NDUFA6 (105298025): NADH dehydrogenase [ubiquinone] 1 alpha subcomplex subunit 6 [K03950]
- NDUFA7 (105307710): NADH dehydrogenase [ubiquinone] 1 alpha subcomplex subunit 7 [K03951]
- NDUFA8 (105292672): NADH dehydrogenase [ubiquinone] 1 alpha subcomplex subunit 8 [K03952]
- NDUFA9 (105293278): NADH dehydrogenase [ubiquinone] 1 alpha subcomplex subunit 9, mitochondrial [K03953]
- NDUFA10 (105305214): NADH dehydrogenase [ubiquinone] 1 alpha subcomplex subunit 10, mitochondrial [K03954]
- 105311066: NADH dehydrogenase (ubiquinone) 1 alpha subcomplex subunit 10 [K03954]
- NDUFAB1 (105301667): acyl carrier protein, mitochondrial [K03955]
- NDUFA11 (105301070): NADH dehydrogenase [ubiquinone] 1 alpha subcomplex subunit 11 [K03956]
- NDUFB1 (105300789): NADH dehydrogenase [ubiquinone] 1 beta subcomplex subunit 1 isoform X2 [K03957]
- NDUFB2 (105291606): NADH dehydrogenase [ubiquinone] 1 beta subcomplex subunit 2, mitochondrial [K03958]
- NDUFB3 (105298131): NADH dehydrogenase [ubiquinone] 1 beta subcomplex subunit 3 isoform X1 [K03959]
- NDUFB4 (105300868): NADH dehydrogenase [ubiquinone] 1 beta subcomplex subunit 4 [K03960]
- NDUFB5 (105307507): NADH dehydrogenase [ubiquinone] 1 beta subcomplex subunit 5, mitochondrial [K03961]
- NDUFB6 (105306407): NADH dehydrogenase [ubiquinone] 1 beta subcomplex subunit 6 isoform X1 [K03962]
- NDUFB7 (105308512): NADH dehydrogenase [ubiquinone] 1 beta subcomplex subunit 7 [K03963]
- NDUFB8 (105304627): NADH dehydrogenase [ubiquinone] 1 beta subcomplex subunit 8, mitochondrial [K03964]
- NDUFB9 (105292546): NADH dehydrogenase [ubiquinone] 1 beta subcomplex subunit 9 isoform X1 [K03965]
- NDUFB10 (105303324): NADH dehydrogenase [ubiquinone] 1 beta subcomplex subunit 10 isoform X1 [K03966]
- 105297603: NADH dehydrogenase (ubiquinone) 1 subunit C2 [K03968]
- 105299187: aldo-keto reductase family 1 member C1 homolog isoform X1 [K04119; EC 1.1.1.51, 1.1.1.188, 1.1.1.213, 1.1.1.357]
- EGF (105293045): LOW QUALITY PROTEIN: pro-epidermal growth factor [K04357]
- 105306141: epidermal growth factor receptor-like [K04361; EC 2.7.10.1]
- GRB2 (105293353): growth factor receptor-bound protein 2 isoform X1 [K04364]
- BRAF (105291659): serine/threonine-protein kinase B-raf isoform X1 [K04365; EC 2.7.11.1]
- RAF1 (105299021): RAF proto-oncogene serine/threonine-protein kinase isoform X1 [K04366; EC 2.7.11.1]
- MAP2K1 (105309827): dual specificity mitogen-activated protein kinase kinase 1 isoform X1 [K04368; EC 2.7.12.2]
- MAP2K2 (105306744): dual specificity mitogen-activated protein kinase kinase 2 [K04369; EC 2.7.12.2]
- MAPK1 (105289326): mitogen-activated protein kinase 1 isoform X2 [K04371; EC 2.7.11.24]
- MAPK3 (105304566): mitogen-activated protein kinase 3 isoform X1 [K04371; EC 2.7.11.24]
- FOS (105299213): proto-oncogene c-Fos [K04379]
- RAC1 (105294623): LOW QUALITY PROTEIN: ras-related C3 botulinum toxin substrate 1 [K04392]
- MAP3K5 (105289473): mitogen-activated protein kinase kinase kinase 5 [K04426; EC 2.7.11.25]
- MAP2K4 (105291271): dual specificity mitogen-activated protein kinase kinase 4 isoform X4 [K04430; EC 2.7.12.2]
- MAP2K7 (105307700): dual specificity mitogen-activated protein kinase kinase 7 [K04431; EC 2.7.12.2]
- MAPK8 (105288933): mitogen-activated protein kinase 8 isoform X1 [K04440; EC 2.7.11.24]
- MAPK10 (105289628): mitogen-activated protein kinase 10 [K04440; EC 2.7.11.24]
- MAPK9 (105299978): mitogen-activated protein kinase 9 isoform X1 [K04440; EC 2.7.11.24]
- MAPK14 (105301035): mitogen-activated protein kinase 14 isoform X1 [K04441; EC 2.7.11.24]
- MAPK13 (105301036): mitogen-activated protein kinase 13 [K04441; EC 2.7.11.24]
- 105308283: mitogen-activated protein kinase 11 isoform X2 [K04441; EC 2.7.11.24]
- JUN (105303436): transcription factor AP-1 [K04448]
- AKT3 (105298702): RAC-gamma serine/threonine-protein kinase isoform X1 [K04456; EC 2.7.11.1]
- 105300159: RAC-beta serine/threonine-protein kinase isoform X2 [K04456; EC 2.7.11.1]
- AKT1 (105303899): RAC-alpha serine/threonine-protein kinase [K04456; EC 2.7.11.1]
- MAP3K14 (105303461): mitogen-activated protein kinase kinase kinase 14 [K04466; EC 2.7.11.25]
- CHUK (105304619): inhibitor of nuclear factor kappa-B kinase subunit alpha isoform X1 [K04467; EC 2.7.11.10]
- SOD2 (105305666): superoxide dismutase [Mn], mitochondrial [K04564; EC 1.15.1.1]
- 105292457: superoxide dismutase [Cu-Zn]-like [K04565; EC 1.15.1.1]
- SOD1 (105301261): superoxide dismutase [Cu-Zn] [K04565; EC 1.15.1.1]
- 105305094: superoxide dismutase [Cu-Zn]-like [K04565; EC 1.15.1.1]
- 111745811: superoxide dismutase [Cu-Zn]-like [K04565; EC 1.15.1.1]
- NFKBIA (105303182): NF-kappa-B inhibitor alpha [K04734]
- RELA (105297999): transcription factor p65 [K04735]
- MET (105300269): hepatocyte growth factor receptor isoform X1 [K05099; EC 2.7.10.1]
- VEGFA (105288488): vascular endothelial growth factor A isoform X1 [K05448]
- HGF (105295521): hepatocyte growth factor isoform X1 [K05460]
- NFE2L2 (105290033): nuclear factor erythroid 2-related factor 2 isoform X1 [K05638]
- PTPN1 (105296070): tyrosine-protein phosphatase non-receptor type 1 [K05696; EC 3.1.3.48]
- PTPRJ (105290077): receptor-type tyrosine-protein phosphatase eta [K05698; EC 3.1.3.48]
- SRC (105296513): proto-oncogene tyrosine-protein kinase Src [K05704; EC 2.7.10.2]
- PTK2 (105307748): focal adhesion kinase 1 [K05725; EC 2.7.10.2]
- VDAC1 (105293648): voltage-dependent anion-selective channel protein 1 [K05862]
- SLC25A31 (105293469): ADP/ATP translocase 4 [K05863]
- SLC25A4 (105294703): ADP/ATP translocase 1 [K05863]
- 105295516: ADP/ATP translocase 3-like [K05863]
- SLC25A5 (105305546): ADP/ATP translocase 2 [K05863]
- 105308002: ADP/ATP translocase 3 [K05863]
- PRKCD (105304348): protein kinase C delta type isoform X1 [K06068; EC 2.7.11.13]
- PRKD3 (105292986): serine/threonine-protein kinase D3 [K06070; EC 2.7.11.13]
- PRKD2 (105297320): serine/threonine-protein kinase D2 isoform X1 [K06070; EC 2.7.11.13]
- PRKD1 (105303043): serine/threonine-protein kinase D1 isoform X1 [K06070; EC 2.7.11.13]
- PDPK1 (105303144): 3-phosphoinositide-dependent protein kinase 1 [K06276; EC 2.7.11.1]
- ABL1 (105298669): tyrosine-protein kinase ABL1 [K06619; EC 2.7.10.2]
- IKBKB (105301022): inhibitor of nuclear factor kappa-B kinase subunit beta [K07209; EC 2.7.11.10]
- IKBKG (105302532): NF-kappa-B essential modulator [K07210]
- PTPN11 (105289236): tyrosine-protein phosphatase non-receptor type 11 [K07293; EC 3.1.3.48]
- 105309828: tyrosine-protein phosphatase non-receptor type 11-like [K07293; EC 3.1.3.48]
- 105306836: cytochrome P450 1A1-like [K07408; EC 1.14.14.1]
- 111732470: LOW QUALITY PROTEIN: cytochrome P450 1A2-like [K07409; EC 1.14.14.1]
- 105292959: cytochrome P450 1B1 isoform X1 [K07410; EC 1.14.14.1]
- 105300144: cytochrome P450 2F3 [K07416; EC 1.14.14.1]
- AS3MT (105309669): LOW QUALITY PROTEIN: arsenite methyltransferase [K07755; EC 2.1.1.137]
- KRAS (105294059): GTPase KRas isoform X2 [K07827]
- NRAS (105296550): GTPase NRas isoform X1 [K07828]
- NOX1 (105308064): NADPH oxidase 1 isoform X2 [K08008]
- 105299919: cytochrome b-245 light chain [K08009]
- NCF2 (105295040): neutrophil cytosol factor 2 [K08010]
- NCF1 (105299667): neutrophil cytosol factor 1 isoform X1 [K08011]
- HIF1A (105308691): hypoxia-inducible factor 1-alpha isoform X2 [K08268]
- EPHX2 (105292223): bifunctional epoxide hydrolase 2 [K08726; EC 3.3.2.10, 3.1.3.76]
- ARAF (105305459): serine/threonine-protein kinase A-Raf isoform X8 [K08845; EC 2.7.11.1]
- ABL2 (105292845): Abelson tyrosine-protein kinase 2 isoform X1 [K08887; EC 2.7.10.2]
- AHR (105293891): aryl hydrocarbon receptor [K09093]
- ARNT (105303857): aryl hydrocarbon receptor nuclear translocator [K09097]
- FOXO3 (105295250): forkhead box protein O3 [K09408]
- PPIF (105288974): peptidyl-prolyl cis-trans isomerase F, mitochondrial [K09565; EC 5.2.1.8]
- KEAP1 (105305601): kelch-like ECH-associated protein 1 [K10456]
- NDUFB11 (105305449): NADH dehydrogenase [ubiquinone] 1 beta subcomplex subunit 11, mitochondrial [K11351]
- NDUFA12 (105295986): NADH dehydrogenase [ubiquinone] 1 alpha subcomplex subunit 12 [K11352]
- NDUFA13 (105296558): NADH dehydrogenase [ubiquinone] 1 alpha subcomplex subunit 13 isoform X2 [K11353]
- LPO (105302125): lactoperoxidase isoform X1 [K12550; EC 1.11.1.7]
- ACP1 (105309270): low molecular weight phosphotyrosine protein phosphatase isoform X1 [K14394; EC 3.1.3.2, 3.1.3.48]
- SLC26A1 (105301846): sulfate anion transporter 1 [K14700]
- SLC26A2 (105299431): sulfate transporter [K14701]
- SLC26A6 (105302363): solute carrier family 26 member 6 isoform X1 [K14704]
- SLC26A9 (105300655): solute carrier family 26 member 9 [K14706]
- VDAC2 (105288878): voltage-dependent anion-selective channel protein 2 [K15040]
- VDAC3 (105300538): voltage-dependent anion-selective channel protein 3 isoform X1 [K15041]
- NOX4 (105294193): NADPH oxidase 4 isoform X1 [K21423; EC 1.6.3.-]
- EPHX3 (105308250): epoxide hydrolase 3 isoform X2 [K22368; EC 3.3.2.10]
- EPHX4 (105289109): epoxide hydrolase 4 [K22369; EC 3.3.-.-]
